Organism: Alteromonas aestuariivivens. Proteins placed by automatic annotation (unreviewed entries).

Sub-pathway: L-tryptophan from chorismate
Step 1 of 5: anthranilate synthase (EC 4.1.3.27). Genes: DXV75_14865 (A0A3D8M404)
  chorismate + L-glutamine = anthranilate + pyruvate + L-glutamate + H(+) [RHEA:21732]
Step 2 of 5: anthranilate phosphoribosyltransferase (EC 2.4.2.18). Genes: trpD (DXV75_14855, A0A3D8M3H7)
  N-(5-phospho-beta-D-ribosyl)anthranilate + diphosphate = 5-phospho-alpha-D-ribose 1-diphosphate + anthranilate [RHEA:11768]
Step 4 of 5: indole-3-glycerol-phosphate synthase (EC 4.1.1.48); phosphoribosylanthranilate isomerase (EC 5.3.1.24). Genes: trpC (DXV75_14850, A0A3D8M560)
  1-(2-carboxyphenylamino)-1-deoxy-D-ribulose 5-phosphate + H(+) = (1S,2R)-1-C-(indol-3-yl)glycerol 3-phosphate + CO2 + H2O [RHEA:23476]
  N-(5-phospho-beta-D-ribosyl)anthranilate = 1-(2-carboxyphenylamino)-1-deoxy-D-ribulose 5-phosphate [RHEA:21540]
Step 5 of 5: tryptophan synthase (EC 4.2.1.20). Genes: trpB (DXV75_14845, A0A3D8M3S3), trpA (DXV75_14840, A0A3D8M3W9)
  (1S,2R)-1-C-(indol-3-yl)glycerol 3-phosphate + L-serine = D-glyceraldehyde 3-phosphate + L-tryptophan + H2O [RHEA:10532]

Pathway: L-tryptophan biosynthesis (amino-acid biosynthesis) in Alteromonas aestuariivivens.
